L-valine degradation in Streptomyces morookaense

Class: Amino-acid degradation. Proteins placed by automatic annotation (unreviewed entries).

Member: valine dehydrogenase (NAD(+)) (EC 1.4.1.23). Genes: HG542_33125 (A0A7Y7BC29)
  L-valine + NAD(+) + H2O = 3-methyl-2-oxobutanoate + NH4(+) + NADH + H(+) [RHEA:30763]
